Tyrosine metabolism in Uncinocarpus reesii (strain UAMH 1704)
Subsystem of Path2Models BMID000000141823, a genome-scale metabolic model of Uncinocarpus reesii (strain UAMH 1704). It holds 34 reactions and 27 genes.
The model assigns no subsystems; reactions are grouped by the KEGG pathway of their KEGG reaction, so a group may be only a fragment of its pathway. Arrows are two-way because the pipeline did not curate directions.

1. L-tyrosine:2-oxoglutarate aminotransferase (MNXR32524_i), EC 2.6.1.1, 2.6.1.5, 2.6.1.57, 2.6.1.9
   2-oxoglutarate + L-tyrosine zwitterion <=> 3-(4-hydroxyphenyl)pyruvate + L-glutamate  (intracellular)
   Genes: UREG_01826 or UREG_02186 or UREG_05144 or UREG_07190

2. 4-Hydroxyphenylpyruvate:oxygen oxidoreductase (hydroxylating,decarboxylating) (MNXR120_i), EC 1.13.11.27
   CO(2) + homogentisate <=> 3-(4-hydroxyphenyl)pyruvate + dioxygen  (intracellular)
   Genes: UREG_00277 or UREG_01236 or UREG_05130

3. L-Tyrosine:oxygen oxidoreductase (deaminating) (MNXR14134_i), EC 1.4.3.2
   H(+) + H2O + dioxygen + L-tyrosine zwitterion <=> H(+) + NH4(+) + 3-(4-hydroxyphenyl)pyruvate + hydrogen peroxide  (intracellular)
   Genes: UREG_01826 or UREG_02186 or UREG_05144 or UREG_07190

4. L-tyrosine:pyruvate aminotransferase (MNXR18726_i), EC 2.6.1.58
   pyruvate + L-tyrosine zwitterion <=> 3-(4-hydroxyphenyl)pyruvate + L-alanine zwitterion  (intracellular)
   Genes: UREG_01826 or UREG_02186 or UREG_05144 or UREG_07190

5. L-Normetanephrine:oxygen oxidoreductase (deaminating) (copper-containing) (MNXR55694_i), EC 1.4.3.4
   H2O + dioxygen + L-Normetanephrine <=> NH4(+) + 3-methoxy-4-hydroxyphenylglycolaldehyde + hydrogen peroxide  (intracellular)
   Genes: UREG_02130 or UREG_06244

6. 3-Methoxy-4-hydroxyphenylglycolaldehyde:NAD+ oxidoreductase (MNXR177_i), EC 1.2.1.3, 1.2.1.5
   2 H(+) + NADH(2-) + vanillylmandelate <=> 3-methoxy-4-hydroxyphenylglycolaldehyde + H2O + NAD(+)  (intracellular)
   Genes: UREG_02786

7. 3-Methoxy-4-hydroxyphenylglycolaldehyde:NADP+ oxidoreductase (MNXR178_i), EC 1.2.1.5
   H(+) + H(+) + vanillylmandelate + NADPH <=> 3-methoxy-4-hydroxyphenylglycolaldehyde + H2O + NADP(+)  (intracellular)
   Genes: UREG_02786

8. L-Metanephrine:oxygen oxidoreductase (deaminating) (flavin-containing) (MNXR56292_i), EC 1.4.3.4
   H(+) + H2O + dioxygen + Metanephrine <=> H(+) + 3-methoxy-4-hydroxyphenylglycolaldehyde + hydrogen peroxide + methylammonium  (intracellular)
   Genes: UREG_02130 or UREG_06244

9. 4-[(1R)-1-Hydroxy-2-(methylamino)ethyl]-1,2-benzenediol:oxygen oxidoreductase(deaminating)(flavin-containing) (MNXR54917_i), EC 1.4.3.4
   H2O + R-adrenaline + dioxygen <=> 3,4-dihydroxymandelaldehyde + hydrogen peroxide + methylammonium  (intracellular)
   Genes: UREG_02130 or UREG_06244

10. 4-[(1R)-2-Amino-1-hydroxyethyl]-1,2-benzenediol:oxygen oxidoreductase(deaminating)(flavin-containing) (MNXR54918_i), EC 1.4.3.4
   H(+) + H2O + dioxygen + noradrenaline <=> H(+) + NH4(+) + 3,4-dihydroxymandelaldehyde + hydrogen peroxide  (intracellular)
   Genes: UREG_02130 or UREG_06244

11. 3,4-Dihydroxymandelaldehyde:NAD+ oxidoreductase (MNXR117_i), EC 1.2.1.3, 1.2.1.5
   H(+) + H(+) + NADH(2-) + 3,4-dihydroxymandelate <=> 3,4-dihydroxymandelaldehyde + H2O + NAD(+)  (intracellular)
   Genes: UREG_02786

12. 3,4-Dihydroxymandelaldehyde:NADP+ oxidoreductase (MNXR118_i), EC 1.2.1.5
   H(+) + H(+) + 3,4-dihydroxymandelate + NADPH <=> 3,4-dihydroxymandelaldehyde + H2O + NADP(+)  (intracellular)
   Genes: UREG_02786

13. 3,4-dihydroxyphenylethyleneglycol:NAD+ oxidoreductase (MNXR111_i), EC 1.1.1.1
   3,4-dihydroxyphenylethyleneglycol + NAD(+) <=> H(+) + NADH(2-) + 3,4-dihydroxymandelaldehyde  (intracellular)
   Genes: UREG_00297 or UREG_02928 or UREG_04323

14. Succinate-semialdehyde:NAD+ oxidoreductase (MNXR4909_i), EC 1.2.1.16, 1.2.1.24
   2 H(+) + NADH(2-) + succinate(2-) <=> 4-oxobutanoate + H2O + NAD(+)  (intracellular)
   Genes: UREG_01846 or UREG_02742

15. 3,4-Dihydroxyphenylacetaldehyde:NAD+ oxidoreductase (MNXR115_i), EC 1.2.1.29, 1.2.1.3, 1.2.1.5
   2 H(+) + NADH(2-) + (3,4-dihydroxyphenyl)acetate <=> 3,4-dihydroxyphenylacetaldehyde + H2O + NAD(+)  (intracellular)
   Genes: UREG_02786

16. 3,4-Dihydroxyphenylacetaldehyde:NADP+ oxidoreductase (MNXR116_i), EC 1.2.1.5
   H(+) + H(+) + NADPH + (3,4-dihydroxyphenyl)acetate <=> 3,4-dihydroxyphenylacetaldehyde + H2O + NADP(+)  (intracellular)
   Genes: UREG_02786

17. 4-(2-Aminoethyl)-1,2-benzenediol:oxygen oxidoreductase(deaminating)(flavin-containing) (MNXR222_i), EC 1.4.3.21, 1.4.3.4, 1.4.3.6, 1.4.9.2
   H2O + dopamine + dioxygen <=> 3,4-dihydroxyphenylacetaldehyde + NH4(+) + hydrogen peroxide  (intracellular)
   Genes: UREG_02130 or UREG_06244 or UREG_00310 or UREG_03616 or UREG_04256 or UREG_05400 or UREG_07502

18. 3-Methoxytyramine:oxygen oxidoreductase (deaminating) (copper-containing) (MNXR179_i), EC 1.4.3.4
   H2O + 3-methoxytyramine + dioxygen <=> NH4(+) + hydrogen peroxide + (4-hydroxy-3-methoxyphenyl)acetaldehyde  (intracellular)
   Genes: UREG_02130 or UREG_06244

19. 3-Methoxy-4-hydroxyphenylacetaldehyde:NAD+ oxidoreductase (MNXR54911_i), EC 1.2.1.5
   H2O + (4-hydroxy-3-methoxyphenyl)acetaldehyde + NAD(+) <=> H(+) + H(+) + NADH(2-) + homovanillate  (intracellular)
   Genes: UREG_02786

20. 3-Methoxy-4-hydroxyphenylacetaldehyde:NADP+ oxidoreductase (MNXR59731_i), EC 1.2.1.5
   H2O + (4-hydroxy-3-methoxyphenyl)acetaldehyde + NADP(+) <=> H(+) + H(+) + homovanillate + NADPH  (intracellular)
   Genes: UREG_02786

21. 4-Hydroxyphenylacetaldehyde:NAD+ oxidoreductase (MNXR6964_i), EC 1.2.1.29, 1.2.1.5, 1.2.1.53
   H2O + (4-hydroxyphenyl)acetaldehyde + NAD(+) <=> 2 H(+) + NADH(2-) + 4-hydroxyphenylacetate  (intracellular)
   Genes: UREG_02786

22. 4-Hydroxyphenylacetaldehyde:NADP+ oxidoreductase (MNXR236_i), EC 1.2.1.5
   H2O + (4-hydroxyphenyl)acetaldehyde + NADP(+) <=> H(+) + H(+) + 4-hydroxyphenylacetate + NADPH  (intracellular)
   Genes: UREG_02786

23. Tyramine:oxygen oxidoreductase(deaminating)(flavin-containing) (MNXR5174_i), EC 1.4.3.21, 1.4.3.22, 1.4.3.4, 1.4.3.6, 1.4.9.2
   H2O + dioxygen + tyramine <=> NH4(+) + hydrogen peroxide + (4-hydroxyphenyl)acetaldehyde  (intracellular)
   Genes: UREG_02130 or UREG_06244 or UREG_00310 or UREG_03616 or UREG_04256 or UREG_05400 or UREG_07502

24. Succinate-semialdehyde:NADP+ oxidoreductase (MNXR4910_i), EC 1.2.1.16, 1.2.1.79
   2 H(+) + succinate(2-) + NADPH <=> 4-oxobutanoate + H2O + NADP(+)  (intracellular)
   Genes: UREG_01846 or UREG_02742

25. Homogentisate:oxygen 1,2-oxidoreductase (decyclizing) (MNXR2959_i), EC 1.13.11.5
   H(+) + 4-maleylacetoacetate <=> homogentisate + dioxygen  (intracellular)
   Genes: UREG_01238

26. 5,6-dihydroxyindole:oxygen oxidoreductase (MNXR59729_i), EC 1.14.18.1
   2 H2O + 2 indole-5,6-quinone <=> 2 5,6-dihydroxyindole + dioxygen  (intracellular)
   Genes: UREG_04223 or UREG_07862

27. L-Tyrosine,L-dopa:oxygen oxidoreductase (MNXR5622_i), EC 1.10.3.1, 1.14.18.1
   L-dopa zwitterion + dioxygen + L-tyrosine zwitterion <=> L-dopaquinone zwitterion + H2O + L-dopa zwitterion  (intracellular)
   Genes: UREG_04223 or UREG_07862

28. 3,4-Dihydroxy-L-phenylalanine carboxy-lyase (MNXR159_i), EC 4.1.1.25, 4.1.1.28
   H(+) + L-dopa zwitterion <=> CO(2) + dopamine  (intracellular)
   Genes: UREG_02527

29. L-tyrosine carboxy-lyase (tyramine-forming) (MNXR5171_i), EC 4.1.1.25, 4.1.1.28
   H(+) + L-tyrosine zwitterion <=> CO(2) + tyramine  (intracellular)
   Genes: UREG_02527

30. 1,2-Benzenediol:oxygen oxidoreductase (MNXR55970_i), EC 1.10.3.1, 1.14.18.1
   dioxygen + 2 L-tyrosine zwitterion <=> 2 L-dopa zwitterion  (intracellular)
   Genes: UREG_04223 or UREG_07862

31. L-Tyrosine,tetrahydrobiopterin:oxygen oxidoreductase (3-hydroxylating) (MNXR5581_i), EC 1.14.16.2
   5,6,7,8-tetrahydrobiopterin + dioxygen + L-tyrosine zwitterion <=> H2O + D-erythro-7,8-dihydrobiopterin + L-dopa zwitterion  (intracellular)
   Genes: UREG_04223 or UREG_07862

32. 4-Maleylacetoacetate cis-trans-isomerase (MNXR3379_i), EC 5.2.1.2
   4-maleylacetoacetate <=> 4-fumarylacetoacetate(2-)  (intracellular)
   Genes: UREG_01240

33. 4-fumarylacetoacetate fumarylhydrolase (MNXR2339_i), EC 3.7.1.2
   H2O + 4-fumarylacetoacetate(2-) <=> H(+) + acetoacetate + fumarate(2-)  (intracellular)
   Genes: UREG_01239

34. R03943 (MNXR41372_i), EC 2.1.1.-
   H(+) + S-adenosyl-L-homocysteine + Hordenine <=> S-adenosyl-L-methionine + N-methyltyraminium  (intracellular)
   Genes: UREG_00965

Genes: UREG_00277, UREG_01236, UREG_05130, UREG_01826, UREG_02186, UREG_05144, UREG_07190, UREG_01846, UREG_02742, UREG_02130, UREG_06244, UREG_02786, UREG_00297, UREG_02928, UREG_04323, UREG_00310, UREG_03616, UREG_04256, UREG_05400, UREG_07502, UREG_02527, UREG_01240, UREG_01238, UREG_04223, UREG_07862, UREG_00965, UREG_01239